# Ptger2
Organism: Mus musculus (translated from human by orthology)
Identifier: Q62053
Protein name: Prostaglandin E2 receptor EP2 subtype

Regulation collected from pathway and interaction resources:
App (Amyloid-beta precursor protein) acts on Ptger2 [CellTalkDB; PMID 24069330]
Signalling regulators without a cited paper, each activates Ptger2: Tgfb1 [Wang]
Foxp3 (Forkhead box protein P3) regulates transcription of Ptger2 [HTRIdb; PMID 20554955]
Myc (Myc proto-oncogene protein) induces transcription of Ptger2 [DoRothEA-A, HTRI, HTRIdb, RegNetwork, TRED, DoRothEA confidence A; PMID 12695333]
Pgr (Progesterone receptor) induces transcription of Ptger2 [ExTRI, NTNU.Curated; PMID 12940822]
Rorc represses transcription of Ptger2 [ExTRI, NTNU.Curated; PMID 24812667]
Setbp1 (SET-binding protein) represses transcription of Ptger2 [TRRUST, DoRothEA confidence D; PMID 18419541]